# Amino sugar and nucleotide sugar metabolism - Streptomyces qaidamensis
KEGG pathway stsi00520
Organism: Streptomyces qaidamensis (Prokaryotes > Bacteria > Actinomycetota > Streptomyces)
Genes are placed on KEGG's reference pathway by orthology. The organism may not use every step.
Class: Metabolism > Glycan biosynthesis and metabolism

UDP-MurNAc biosynthesis, Fru-6P => UDP-MurNAc (module M00995, complete in this genome):
Step 1: D-Fructose 6-phosphate => D-Glucosamine 6-phosphate. L-Glutamine + D-Fructose 6-phosphate <=> L-Glutamate + D-Glucosamine 6-phosphate (R00768, EC 2.6.1.16). Catalysed by glutamine---fructose-6-phosphate transaminase (isomerizing): A4E84_14700, A4E84_24455, A4E84_26890.
Step 2: D-Glucosamine 6-phosphate <=> alpha-D-Glucosamine 1-phosphate. alpha-D-Glucosamine 1-phosphate <=> D-Glucosamine 6-phosphate (R02060, EC 5.4.2.10). Catalysed by phosphoglucosamine mutase: A4E84_24430.
Step 3: alpha-D-Glucosamine 1-phosphate => N-Acetyl-alpha-D-glucosamine 1-phosphate. Acetyl-CoA + alpha-D-Glucosamine 1-phosphate <=> CoA + N-Acetyl-alpha-D-glucosamine 1-phosphate (R05332, EC 2.3.1.157). Catalysed by bifunctional UDP-N-acetylglucosamine pyrophosphorylase / glucosamine-1-phosphate N-acetyltransferase: glmU (A4E84_16420).
Step 4: N-Acetyl-alpha-D-glucosamine 1-phosphate => UDP-N-acetyl-alpha-D-glucosamine. UTP + N-Acetyl-alpha-D-glucosamine 1-phosphate <=> Diphosphate + UDP-N-acetyl-alpha-D-glucosamine (R00416, EC 2.7.7.23). Catalysed by bifunctional UDP-N-acetylglucosamine pyrophosphorylase / glucosamine-1-phosphate N-acetyltransferase: glmU.
Step 5: UDP-N-acetyl-alpha-D-glucosamine => UDP-N-acetyl-3-(1-carboxyvinyl)-D-glucosamine. Phosphoenolpyruvate + UDP-N-acetyl-alpha-D-glucosamine <=> UDP-N-acetyl-3-(1-carboxyvinyl)-D-glucosamine + Orthophosphate (R00660, EC 2.5.1.7). Catalysed by UDP-N-acetylglucosamine 1-carboxyvinyltransferase: A4E84_15510, A4E84_30700.
Step 6: UDP-N-acetyl-3-(1-carboxyvinyl)-D-glucosamine => UDP-N-acetylmuramate. UDP-N-acetylmuramate + NAD+ <=> UDP-N-acetyl-3-(1-carboxyvinyl)-D-glucosamine + NADH + H+ (R03191, EC 1.3.1.98). Catalysed by UDP-N-acetylmuramate dehydrogenase: A4E84_24085. Alternatively: UDP-N-acetylmuramate + NADP+ <=> UDP-N-acetyl-3-(1-carboxyvinyl)-D-glucosamine + NADPH + H+ (R03192, EC 1.3.1.98). Catalysed by UDP-N-acetylmuramate dehydrogenase: A4E84_24085.

UDP-Glc biosynthesis, Glc => UDP-Glc (module M00549, complete in this genome):
Step 1: alpha-D-Glucose => alpha-D-Glucose 6-phosphate. ATP + alpha-D-Glucose <=> ADP + alpha-D-Glucose 6-phosphate (R01786, EC 2.7.1.2). Catalysed by glucokinase: A4E84_05025, A4E84_10975, A4E84_18080, A4E84_32435. Alternatively: Polyphosphate + alpha-D-Glucose <=> Polyphosphate + alpha-D-Glucose 6-phosphate (R02189, EC 2.7.1.63). Catalysed by polyphosphate glucokinase: A4E84_26050.
Step 2: alpha-D-Glucose 6-phosphate <=> D-Glucose 1-phosphate. D-Glucose 1-phosphate <=> alpha-D-Glucose 6-phosphate (R00959, EC 5.4.2.2). Catalysed by phosphoglucomutase: A4E84_01600.
Step 3: D-Glucose 1-phosphate <=> UDP-glucose. UTP + D-Glucose 1-phosphate <=> Diphosphate + UDP-glucose (R00289, EC 2.7.7.9). Catalysed by UTP--glucose-1-phosphate uridylyltransferase: A4E84_16750.

GDP-Man biosynthesis, Fru-6P => GDP-Man (module M01000, complete in this genome):
Step 1: D-Fructose 6-phosphate <=> D-Mannose 6-phosphate. D-Mannose 6-phosphate <=> D-Fructose 6-phosphate (R00772, EC 5.3.1.8). Catalysed by mannose-6-phosphate isomerase: A4E84_15900, A4E84_30685.
Step 2: D-Mannose 6-phosphate <=> D-Mannose 1-phosphate (R01818, EC 5.4.2.8). Catalysed by phosphomannomutase: manB (A4E84_15910), A4E84_25395; mannose-1-phosphate guanylyltransferase / phosphomannomutase: A4E84_06795.
Step 3: D-Mannose 1-phosphate <=> GDP-mannose. GTP + D-Mannose 1-phosphate <=> Diphosphate + GDP-mannose (R00885, EC 2.7.7.13). Catalysed by mannose-1-phosphate guanylyltransferase: A4E84_15965; mannose-1-phosphate guanylyltransferase / phosphomannomutase: A4E84_06795.

UDP-Gal biosynthesis, Gal => UDP-Gal (module M00554, complete in this genome):
Step 1: alpha-D-Galactose => alpha-D-Galactose 1-phosphate. ATP + alpha-D-Galactose <=> ADP + alpha-D-Galactose 1-phosphate (R01092, EC 2.7.1.6). Catalysed by galactokinase: A4E84_16495.
Step 2: alpha-D-Galactose 1-phosphate <=> UDP-alpha-D-galactose. UDP-glucose + alpha-D-Galactose 1-phosphate <=> D-Glucose 1-phosphate + UDP-alpha-D-galactose (R00955, EC 2.7.7.12). Catalysed by UDPglucose--hexose-1-phosphate uridylyltransferase: A4E84_16505.

Further reactions:
* UDP-glucose => UDP-glucuronate. UDP-glucose + H2O + 2 NAD+ <=> UDP-glucuronate + 2 NADH + 2 H+ (R00286, EC 1.1.1.22). Catalysed by UDPglucose 6-dehydrogenase: A4E84_16035.
* UDP-glucose <=> UDP-alpha-D-galactose (R00291, EC 5.1.3.2). Catalysed by UDP-glucose 4-epimerase: A4E84_15725, A4E84_16500, A4E84_23040, A4E84_34710, A4E84_35115.
* D-Glucosamine 6-phosphate => D-Fructose 6-phosphate. D-Glucosamine 6-phosphate + H2O <=> D-Fructose 6-phosphate + Ammonia (R00765, EC 3.5.99.6). Catalysed by glucosamine-6-phosphate deaminase: A4E84_26885.
* Chitin => N-Acetyl-D-glucosamine. Chitin + H2O <=> N-Acetyl-D-glucosamine + Chitin (R01206, EC 3.2.1.14). Catalysed by chitinase: A4E84_07045, A4E84_27450.
* N-Acetyl-D-glucosamine 6-phosphate => D-Glucosamine 6-phosphate. N-Acetyl-D-glucosamine 6-phosphate + H2O <=> D-Glucosamine 6-phosphate + Acetate (R02059, EC 3.5.1.25). Catalysed by N-acetylglucosamine-6-phosphate deacetylase: A4E84_18085.
* N-Acetyl-D-glucosamine => N-Acetyl-D-glucosamine 6-phosphate. Protein N(pi)-phospho-L-histidine + N-Acetyl-D-glucosamine <=> Protein histidine + N-Acetyl-D-glucosamine 6-phosphate (R05199, EC 2.7.1.193). Catalysed by sugar PTS system EIIA component: A4E84_06825; N-acetylglucosamine PTS system EIICBA or EIICB component: A4E84_15290, A4E84_15295.
* Chitosan => D-Glucosaminide. Chitosan + H2O <=> D-Glucosaminide + Chitosan (R02833, EC 3.2.1.132). Catalysed by chitosanase: A4E84_01680, A4E84_10470.
* Chitin => Chitobiose. Chitin + H2O <=> Chitobiose + Chitin (R02334, EC 3.2.1.14). Catalysed by chitinase: A4E84_07045, A4E84_27450.
* Chitobiose => N-Acetyl-D-glucosamine. Chitobiose + H2O <=> 2 N-Acetyl-D-glucosamine (R00022, EC 3.2.1.52). Catalysed by beta-N-acetylhexosaminidase: A4E84_14555, A4E84_26870; hexosaminidase: A4E84_14685, A4E84_15480, A4E84_25150.
* N-Acetylmuramic acid 6-phosphate <=> N-Acetyl-D-glucosamine 6-phosphate. (R)-Lactate + N-Acetyl-D-glucosamine 6-phosphate <=> N-Acetylmuramic acid 6-phosphate + H2O (R08555, EC 4.2.1.126). Catalysed by N-acetylmuramic acid 6-phosphate etherase: A4E84_17990.
* N-Acetylmuramate => N-Acetylmuramic acid 6-phosphate. N-Acetylmuramate + Protein N(pi)-phospho-L-histidine <=> N-Acetylmuramic acid 6-phosphate + Protein histidine (R08559, EC 2.7.1.192). Catalysed by sugar PTS system EIIA component: A4E84_06825.
* alpha-D-Glucose 6-phosphate <=> beta-D-Fructose 6-phosphate (R02740, EC 5.3.1.9). Catalysed by glucose-6-phosphate isomerase: A4E84_09890, A4E84_34085.
* alpha-D-Glucose 6-phosphate <=> D-Fructose 6-phosphate (R13199, EC 5.3.1.9). Catalysed by glucose-6-phosphate isomerase: A4E84_09890, A4E84_34085.
* D-Glucose 1-phosphate <=> ADP-glucose. ATP + D-Glucose 1-phosphate <=> Diphosphate + ADP-glucose (R00948, EC 2.7.7.27). Catalysed by glucose-1-phosphate adenylyltransferase: A4E84_35570.
* D-Glucose 1-phosphate => dTDP-glucose. dTTP + D-Glucose 1-phosphate <=> Diphosphate + dTDP-glucose (R02328, EC 2.7.7.24). Catalysed by glucose-1-phosphate thymidylyltransferase: A4E84_37905.
* 1,4-beta-D-Xylan => D-Xylose. D-Xylose + 1,4-beta-D-Xylan <=> 1,4-beta-D-Xylan + H2O (R01433, EC 3.2.1.37). Catalysed by xylan 1,4-beta-xylosidase: A4E84_31480, A4E84_36645, A4E84_38415.
* Arabinan => L-Arabinose. Arabinan + H2O <=> Arabinan + L-Arabinose (R01762, EC 3.2.1.55). Catalysed by alpha-L-arabinofuranosidase: A4E84_02970, A4E84_12610.
* D-Fructose => D-Fructose 6-phosphate. ATP + D-Fructose <=> ADP + D-Fructose 6-phosphate (R00760, EC 2.7.1.4). Catalysed by fructokinase: A4E84_09960, A4E84_30280.
* D-Glucose => alpha-D-Glucose 6-phosphate. Protein N(pi)-phospho-L-histidine + D-Glucose <=> Protein histidine + alpha-D-Glucose 6-phosphate (R02738, EC 2.7.1.199). Catalysed by sugar PTS system EIIA component: A4E84_06825.

Modules complete in this genome:
* UDP-Glc biosynthesis, Glc => UDP-Glc (M00549)
* UDP-Gal biosynthesis, Gal => UDP-Gal (M00554)
* UDP-GlcNAc biosynthesis, prokaryotes, Fru-6P => UDP-GlcNAc (M00909)
* UDP-MurNAc biosynthesis, Fru-6P => UDP-MurNAc (M00995)
* GDP-Man biosynthesis, Fru-6P => GDP-Man (M01000)
